Organism: Metschnikowia aff. pulcherrima. Proteins placed by automatic annotation (unreviewed entries).

Sub-pathway: L-leucine from 3-methyl-2-oxobutanoate
Step 2 of 4: 3-isopropylmalate dehydratase (EC 4.2.1.33). Genes: MPUL0B07410 (METSCH_B07410, A0A4P6XLW9)
  (2R,3S)-3-isopropylmalate = (2S)-2-isopropylmalate [RHEA:32287]
Step 3 of 4: 3-isopropylmalate dehydrogenase (EC 1.1.1.85). Genes: MPUL0B08080 (METSCH_B08080, A0A4P6XP76)
  (2R,3S)-3-isopropylmalate + NAD(+) = 4-methyl-2-oxopentanoate + CO2 + NADH [RHEA:32271]

Pathway: L-leucine biosynthesis (amino-acid biosynthesis) in Metschnikowia aff. pulcherrima.
